Pathway: RNA polymerase - Treponema pallidum subsp. pallidum Nichols
KEGG pathway tpa03020
Organism: Treponema pallidum subsp. pallidum Nichols (Prokaryotes > Bacteria > Spirochaetota > Treponema)
Projected from a reference pathway through KEGG orthologs, so not all of it need apply to this organism.
Class: Genetic Information Processing > Transcription

[Genes]
* TP_0241: DNA-directed RNA polymerase, beta subunit (rpoB) [K03043; EC 2.7.7.6]
* TP_0242: DNA-directed RNA polymerase, beta' subunit [K03046; EC 2.7.7.6]
* TP_0212: DNA-directed RNA polymerase, alpha subunit (rpoA) [K03040; EC 2.7.7.6]
* TP_0701: DNA-directed RNA polymerase, putative [K03060; EC 2.7.7.6]
